MapMan bin: Lipid metabolism > sphingolipid metabolism > complex sphingolipid biosynthesis > glycosylinositol phosphorylceramide (GIPC) biosynthesis
Species: Cucumis sativus
Database: MapMan bin assignment (MapMan store resource 536)
Identifier: 5.4.3.3
Parent bin: Lipid metabolism > sphingolipid metabolism > complex sphingolipid biosynthesis
Child terms with annotated genes: Lipid metabolism > sphingolipid metabolism > complex sphingolipid biosynthesis > glycosylinositol phosphorylceramide (GIPC) biosynthesis > inositol phosphorylceramide synthase (IPCS) (2); Lipid metabolism > sphingolipid metabolism > complex sphingolipid biosynthesis > glycosylinositol phosphorylceramide (GIPC) biosynthesis > inositol phosphorylceramide glucuronosyltransferase (IPUT1) (1); Lipid metabolism > sphingolipid metabolism > complex sphingolipid biosynthesis > glycosylinositol phosphorylceramide (GIPC) biosynthesis > GIPC mannosyltransferase (GMT1) (1); Lipid metabolism > sphingolipid metabolism > complex sphingolipid biosynthesis > glycosylinositol phosphorylceramide (GIPC) biosynthesis > GIPC N-acetylglucosamine transferase (GINT1) (1)

Lipid metabolism > sphingolipid metabolism > complex sphingolipid biosynthesis > glycosylinositol phosphorylceramide (GIPC) biosynthesis > inositol phosphorylceramide synthase (IPCS) (2):
csav3_3g034360, csav3_4g025840

Lipid metabolism > sphingolipid metabolism > complex sphingolipid biosynthesis > glycosylinositol phosphorylceramide (GIPC) biosynthesis > inositol phosphorylceramide glucuronosyltransferase (IPUT1) (1):
csav3_2g010010

Lipid metabolism > sphingolipid metabolism > complex sphingolipid biosynthesis > glycosylinositol phosphorylceramide (GIPC) biosynthesis > GIPC mannosyltransferase (GMT1) (1):
- csav3_5g008970

Lipid metabolism > sphingolipid metabolism > complex sphingolipid biosynthesis > glycosylinositol phosphorylceramide (GIPC) biosynthesis > GIPC N-acetylglucosamine transferase (GINT1) (1):
- csav3_5g035760
